Organism: Methanopyrus kandleri AV19, genome GCF_000007185.1 (Euryarchaeota); 1 of 4 orthologous groups of one pathway present.

- OCDMu, Ornithine cyclodeaminase (COG2423; EC 4.3.1.12): MK_RS07545 (WP_011019779.1, 325 aa)
Not found in this genome: ProB (COG0263), ProA (COG0014), ProC (COG0345)

Pathway or system: Proline biosynthesis.
